Photosynthesis > calvin cycle > ribulose-1,5-bisphosphat carboxylase/oxygenase (RuBisCo) activity > RuBisCo assembly > CPN60 chaperonin heterodimer > subunit alpha
Asparagus officinalis, MapMan bin assignment (PLAZA 5.0)

Identifier: 1.2.1.2.1.1
Parent bin: Photosynthesis > calvin cycle > ribulose-1,5-bisphosphat carboxylase/oxygenase (RuBisCo) activity > RuBisCo assembly > CPN60 chaperonin heterodimer

Genes assigned to this bin (3):
- evm.TU.AsparagusV1_01.696.V1.1
- evm.TU.AsparagusV1_07.1882.V1.1
- evm.TU.AsparagusV1_08.2563.V1.1
